Thyroid hormone biosynthesis in Oreochromis niloticus

Class: Hormone biosynthesis. Proteins placed by automatic annotation (unreviewed entries).

Member: NAD(P)H oxidase (H2O2-forming) (EC 1.6.3.1). Genes: duox (I3JNR6)
  NADPH + O2 + H(+) = H2O2 + NADP(+) [RHEA:11260]
  NADH + O2 + H(+) = H2O2 + NAD(+) [RHEA:11264]
Member: NAD(P)H oxidase (H2O2-forming) (EC 1.6.3.1). Genes: duox (I3JNR7)
  NADH + O2 + H(+) = H2O2 + NAD(+) [RHEA:11264]
  NADPH + O2 + H(+) = H2O2 + NADP(+) [RHEA:11260]
